Organism: Lolium perenne
Source: MapMan bin assignment (PLAZA 5.0)

Flavinylation factor (2):
V3.Lp_chr3_0G20012, V3.Lp_chr4_0G12616

MapMan bin: Cellular respiration > tricarboxylic acid cycle > succinate dehydrogenase complex > assembly
Identifier: 2.3.6.2
Parent bin: Cellular respiration > tricarboxylic acid cycle > succinate dehydrogenase complex
Child terms with annotated genes: Cellular respiration > tricarboxylic acid cycle > succinate dehydrogenase complex > assembly > flavinylation factor (SDHAF2) (2)
